PpGpp biosynthesis in Cellulomonas biazotea

Class: Purine metabolism. Proteins placed by automatic annotation (unreviewed entries).

Sub-pathway: ppGpp from GTP
Step 1 of 2: GTP diphosphokinase (EC 2.7.6.5). Genes: relA (CBZ_02200, A0A402DM03)
  GTP + ATP = guanosine 3'-diphosphate 5'-triphosphate + AMP [RHEA:22088]
